# Spinocerebellar ataxia - Canis lupus familiaris (dog)
KEGG pathway cfa05017
Organism: Canis lupus familiaris (dog) (Eukaryotes > Animals > Mammals > Carnivora)
Derived from the reference map by orthology, which does not show that the pathway is active here.
Class: Human Diseases > Neurodegenerative disease

The autosomal dominant spinocerebellar ataxias (SCAs) are a group of progressive neurodegenerative diseases characterised by loss of balance and motor coordination due to the primary dysfunction of the cerebellum. Compelling evidence points to major aetiological roles for transcriptional dysregulation, protein aggregation and clearance, autophagy, the ubiquitin-proteasome system, alterations of calcium homeostasis, mitochondria defects, toxic RNA gain-of-function mechanisms and eventual cell death with apoptotic features of neurons during SCA disease progression.

Interactions and regulation (reference wiring, genes placed by orthology):
  Key: -> activation, -| inhibition, => induced expression, =| repressed expression, --- binding, -+- dissociation, ..> indirect effect, -/- lost interaction, ... state change.
  L-Glutamate -> GRM1; GRIA1/GRIA2/GRIA3
  GRM1 -> GNAQ
  GNAQ -> PLCB2 group (PLCB2, PLCB3, PLCB4, PLCB1)
  PLCB2 group -> Diacylglycerol; D-myo-Inositol 1,4,5-trisphosphate
  D-myo-Inositol 1,4,5-trisphosphate -> ITPR1/ITPR2/ITPR3
  Diacylglycerol -> PRKCG/PRKCB/PRKCA
  PRKCG/PRKCB/PRKCA -/- TRPC3
  Calcium cation -> RYR1
  ATXN2 group (ATXN2, ATXN2L, ATXN3, 100687064 [ATXN3]) -> ITPR1/ITPR2/ITPR3
  PDYN -> GRIN1 group (GRIN1, GRIN2A, GRIN2B, GRIN2C, GRIN2D, GRIN3A, GRIN3B)
  OMA1 -> OPA1
  PRKCG/PRKCB/PRKCA -| TRPC3
  SPTBN2 -| GRM1
  ATXN3/100687064 [ATXN3] -| the complex of PSMA6 group (PSMA6, PSMA2, PSMA4, PSMA8, PSMA7, PSMA5, PSMA1, PSMA3, PSMB6, PSMB7, PSMB3, PSMB2, PSMB5, PSMB1, PSMB4, 100686569 [PSMA6], 100687060 [PSMA6], 100687556 [PSMA4], 100683681 [PSMA1], 100686432 [PSMA1], 102152879 [PSMA1], 610188 [PSMA1]) + PSMC2 group (PSMC2, PSMC1, PSMC4, PSMC6, PSMC3, PSMC5, PSMD2, PSMD1, PSMD3, PSMD9, PSMD12, PSMD11, PSMD6, PSMD7, PSMD13, PSMD4, PSMD14, PSMD8, ADRM1, SEM1, 100687259 [PSMC6], 100687152 [PSMC3]) (indirect effect)
  the complex of ERN1 + TRAF2 -> MAP3K5
  MAP3K5 -> MAPK9/MAPK8/MAPK10
  ATXN1/ATXN1L -| KAT5
  the complex of KAT5 + RORA -/- ITPR1; ATP2A2/ATP2A1/ATP2A3; TRPC3; SLC1A6; GRM1
  AMBRA1 -> BECN1/BECN2 (phosphorylation)
  ATXN3/100687064 [ATXN3] -/- BECN1/BECN2
  PUM1/PUM2 -/- ATXN1/ATXN1L
  MTOR -| ULK1/ULK2 (phosphorylation)
  PIK3C3 -> 1-Phosphatidyl-1D-myo-inositol 3-phosphate
  1-Phosphatidyl-1D-myo-inositol 3-phosphate -> WIPI1/WIPI2
  ATG2B/ATG2A --- WIPI1/WIPI2
  TBPL1/TBPL2/TBP -/- XBP1; MYOD1
  TBPL1/TBPL2/TBP -| RBPJ/RBPJL; SP1; GTF2B; NFYA
  RELN -> VLDLR
  VLDLR --- DAB1
  DAB1 -> PIK3CB group (PIK3CB, PIK3CG, PIK3CA, PIK3CD, PIK3R1, PIK3R2, PIK3R5, 100856339 [PIK3R1_2_3])
  PIK3CB group -> AKT3/AKT2/AKT1

Genes:
  PIK3C3 (490477): phosphatidylinositol 3-kinase catalytic subunit type 3 [K00914; EC 2.7.1.137]
  PIK3CB (477085): phosphatidylinositol 4,5-bisphosphate 3-kinase catalytic subunit beta isoform [K00922; EC 2.7.1.153]
  PIK3CG (483266): phosphatidylinositol 4,5-bisphosphate 3-kinase catalytic subunit gamma isoform isoform X2 [K00922; EC 2.7.1.153]
  PIK3CA (488084): phosphatidylinositol 4,5-bisphosphate 3-kinase catalytic subunit alpha isoform [K00922; EC 2.7.1.153]
  PIK3CD (489644): phosphatidylinositol 4,5-bisphosphate 3-kinase catalytic subunit delta isoform isoform X3 [K00922; EC 2.7.1.153]
  100856339: phosphatidylinositol 3-kinase regulatory subunit gamma isoform X1 [K02649]
  PIK3R1 (487235): phosphatidylinositol 3-kinase regulatory subunit alpha isoform X1 [K02649]
  PIK3R2 (609956): phosphatidylinositol 3-kinase regulatory subunit beta [K02649]
  PIK3R5 (612805): phosphoinositide 3-kinase regulatory subunit 5 isoform X1 [K02649]
  PRKCG (484316): protein kinase C, gamma [K02677; EC 2.7.11.13]
  PRKCB (489968): protein kinase C beta type isoform X1 [K02677, K19662; EC 2.7.11.13, 2.7.11.13]
  PRKCA (490904): protein kinase C alpha type isoform X1 [K02677; EC 2.7.11.13]
  100683681: proteasome subunit alpha type-1-like [K02725; EC 3.4.25.1]
  100686432: proteasome subunit alpha type-1 [K02725; EC 3.4.25.1]
  102152879: proteasome subunit alpha type-1-like [K02725; EC 3.4.25.1]
  PSMA1 (476867): proteasome subunit alpha type-1 [K02725; EC 3.4.25.1]
  610188: proteasome subunit alpha type-1-like [K02725; EC 3.4.25.1]
  PSMA2 (475870): proteasome subunit alpha type-2 [K02726; EC 3.4.25.1]
  PSMA3 (480338): proteasome subunit alpha type-3 [K02727; EC 3.4.25.1]
  100687556: LOW QUALITY PROTEIN: proteasome subunit alpha type-4 [K02728; EC 3.4.25.1]
  PSMA4 (119874448): proteasome subunit alpha type-4 [K02728; EC 3.4.25.1]
  PSMA5 (100856348): proteasome subunit alpha type-5 [K02729; EC 3.4.25.1]
  100686569: LOW QUALITY PROTEIN: proteasome subunit alpha type-6-like [K02730; EC 3.4.25.1]
  100687060: LOW QUALITY PROTEIN: proteasome subunit alpha type-6-like [K02730; EC 3.4.25.1]
  PSMA6 (480290): proteasome subunit alpha type-6 isoform X2 [K02730; EC 3.4.25.1]
  PSMA8 (100856395): proteasome subunit alpha-type 8 isoform X1 [K02731; EC 3.4.25.1]
  PSMA7 (404305): proteasome subunit alpha type-7 [K02731; EC 3.4.25.1]
  PSMB1 (475040): proteasome subunit beta type-1 [K02732; EC 3.4.25.1]
  PSMB2 (475338): proteasome subunit beta type-2 isoform X2 [K02734; EC 3.4.25.1]
  PSMB3 (480537): proteasome subunit beta type-3 [K02735; EC 3.4.25.1]
  PSMB4 (475848): proteasome subunit beta type-4 [K02736; EC 3.4.25.1]
  PSMB5 (100855659): proteasome subunit beta type-5 [K02737; EC 3.4.25.1]
  PSMB6 (607466): proteasome subunit beta type-6 [K02738; EC 3.4.25.1]
  PSMB7 (100686423): proteasome subunit beta type-7 [K02739; EC 3.4.25.1]
  PSMD2 (478654): 26S proteasome non-ATPase regulatory subunit 2 [K03028]
  PSMD4 (100192385): 26S proteasome non-ATPase regulatory subunit 4 [K03029]
  PSMD14 (478765): 26S proteasome non-ATPase regulatory subunit 14 [K03030]
  PSMD8 (476470): 26S proteasome non-ATPase regulatory subunit 8 [K03031]
  PSMD1 (100683530): 26S proteasome non-ATPase regulatory subunit 1 [K03032]
  PSMD3 (491018): 26S proteasome non-ATPase regulatory subunit 3 [K03033]
  PSMD12 (480465): 26S proteasome non-ATPase regulatory subunit 12 isoform X2 [K03035]
  PSMD11 (480610): 26S proteasome non-ATPase regulatory subunit 11 [K03036]
  PSMD6 (484700): 26S proteasome non-ATPase regulatory subunit 6 isoform X2 [K03037]
  PSMD7 (479671): 26S proteasome non-ATPase regulatory subunit 7 [K03038]
  PSMD13 (475934): 26S proteasome non-ATPase regulatory subunit 13 [K03039]
  PSMC2 (475896): 26S proteasome regulatory subunit 7 [K03061]
  PSMC1 (100688636): 26S proteasome regulatory subunit 4 [K03062]
  PSMC4 (100855613): 26S proteasome regulatory subunit 6B [K03063]
  100687259: 26S proteasome regulatory subunit 10B [K03064]
  PSMC6 (478522): 26S proteasome regulatory subunit 10B isoform X1 [K03064]
  100687152: 26S proteasome regulatory subunit 6A-like [K03065]
  PSMC3 (475980): 26S proteasome regulatory subunit 6A [K03065]
  PSMC5 (480478): 26S proteasome regulatory subunit 8 isoform X1 [K03066]
  TBPL1 (476209): TATA box-binding protein-like 1 [K03120]
  TBPL2 (611011): TATA box-binding protein-like 2 isoform X5 [K03120]
  TBP (611193): TATA-box-binding protein [K03120]
  GTF2B (479960): transcription initiation factor IIB [K03124]
  TRAF2 (480673): TNF receptor-associated factor 2 isoform X2 [K03173; EC 2.3.2.27]
  CACNA1A (100686650): voltage-dependent P\/Q-type calcium channel subunit alpha-1A isoform X1 [K04344]
  MAP3K5 (476215): mitogen-activated protein kinase kinase kinase 5 [K04426; EC 2.7.11.25]
  MAPK9 (474652): mitogen-activated protein kinase 9 isoform X4 [K04440; EC 2.7.11.24]
  MAPK8 (477746): mitogen-activated protein kinase 8 isoform X1 [K04440; EC 2.7.11.24]
  MAPK10 (478464): mitogen-activated protein kinase 10 isoform X1 [K04440; EC 2.7.11.24]
  AKT3 (442964): RAC-gamma serine/threonine-protein kinase isoform X8 [K04456; EC 2.7.11.1]
  AKT2 (449021): RAC-beta serine/threonine-protein kinase [K04456; EC 2.7.11.1]
  AKT1 (490878): RAC-alpha serine/threonine-protein kinase [K04456; EC 2.7.11.1]
  GRM1 (484024): metabotropic glutamate receptor 1 isoform X2 [K04603]
  GNAQ (403928): guanine nucleotide-binding protein G(q) subunit alpha [K04634]
  SP1 (486507): transcription factor Sp1 isoform X2 [K04684]
  KCNC3 (102156059): potassium voltage-gated channel subfamily C member 3 isoform X1 [K04889]
  KCND3 (403758): potassium voltage-gated channel subfamily D member 3 isoform X1 [K04893]
  ITPR1 (476548): inositol 1,4,5-trisphosphate receptor type 1 isoform X1 [K04958]
  ITPR2 (486628): inositol 1,4,5-trisphosphate receptor type 2 isoform X2 [K04959]
  ITPR3 (481746): inositol 1,4,5-trisphosphate receptor type 3 isoform X1 [K04960]
  RYR1 (606491): ryanodine receptor 1 [K04961]
  TRPC3 (483844): short transient receptor potential channel 3 isoform X5 [K04966]
  GRIA1 (489168): glutamate receptor 1 isoform X4 [K05197]
  GRIA2 (482667): glutamate receptor 2 isoform X1 [K05198]
  GRIA3 (492110): glutamate receptor 3 isoform X1 [K05199]
  GRIN1 (494007): glutamate receptor ionotropic, NMDA 1 precursor [K05208]
  GRIN2A (490012): glutamate receptor ionotropic, NMDA 2A [K05209]
  GRIN2B (494009): glutamate receptor ionotropic, NMDA 2B precursor [K05210]
  GRIN2C (483302): glutamate receptor ionotropic, NMDA 2C isoform X1 [K05211]
  GRIN2D (484405): glutamate receptor ionotropic, NMDA 2D [K05212]
  GRIN3A (474789): glutamate receptor ionotropic, NMDA 3A isoform X5 [K05213]
  GRIN3B (485092): LOW QUALITY PROTEIN: glutamate receptor ionotropic, NMDA 3B isoform X1 [K05214]
  SLC1A6 (403749): excitatory amino acid transporter 4 [K05617]
  ATP2A2 (403878): sarcoplasmic/endoplasmic reticulum calcium ATPase 2 [K05853; EC 7.2.2.10]
  ATP2A1 (479797): sarcoplasmic/endoplasmic reticulum calcium ATPase 1 isoform X1 [K05853; EC 7.2.2.10]
  ATP2A3 (491437): sarcoplasmic/endoplasmic reticulum calcium ATPase 3 isoform X1 [K05853; EC 7.2.2.10]
  PLCB2 (100856190): 1-phosphatidylinositol 4,5-bisphosphate phosphodiesterase beta-2 isoform X1 [K05858; EC 3.1.4.11]
  PLCB3 (476034): 1-phosphatidylinositol 4,5-bisphosphate phosphodiesterase beta-3 isoform X2 [K05858; EC 3.1.4.11]
  PLCB4 (477160): 1-phosphatidylinositol 4,5-bisphosphate phosphodiesterase beta-4 isoform X1 [K05858; EC 3.1.4.11]
  PLCB1 (485773): 1-phosphatidylinositol 4,5-bisphosphate phosphodiesterase beta-1 isoform X1 [K05858; EC 3.1.4.11]
  102152873: LOW QUALITY PROTEIN: voltage-dependent anion-selective channel protein 1-like [K05862]
  VDAC1 (474681): voltage-dependent anion-selective channel protein 1 [K05862]
  SLC25A4 (475630): ADP/ATP translocase 1 [K05863]
  SLC25A6 (480830): ADP/ATP translocase 3 [K05863]
  SLC25A31 (483832): ADP/ATP translocase 4 [K05863]
  SLC25A5 (492093): ADP/ATP translocase 2 [K05863]
  RBPJ (479122): recombining binding protein suppressor of hairless isoform X2 [K06053]
  RBPJL (485892): recombining binding protein suppressor of hairless-like protein isoform X5 [K06053]
  RELN (483273): reelin isoform X3 [K06249; EC 3.4.21.-]
  ADRM1 (100855986): proteasomal ubiquitin receptor ADRM1 isoform X1 [K06691]
  PSMD9 (477467): 26S proteasome non-ATPase regulatory subunit 9 [K06693]
  MTOR (478232): serine/threonine-protein kinase mTOR isoform X5 [K07203; EC 2.7.11.1]
  NFYA (474897): nuclear transcription factor Y subunit alpha isoform X1 [K08064]
  ULK2 (489525): serine/threonine-protein kinase ULK2 isoform X8 [K08269; EC 2.7.11.1]
  ATG13 (483632): autophagy-related protein 13 isoform X1 [K08331]
  PIK3R4 (477064): phosphoinositide 3-kinase regulatory subunit 4 [K08333; EC 2.7.11.1]
  BECN1 (480513): beclin-1 isoform X1 [K08334]
  BECN2 (490371): beclin-2 isoform X1 [K08334]
  RORA (478328): nuclear receptor ROR-alpha [K08532]
  100689004: cytochrome c [K08738]
  CYCS (475258): cytochrome c [K08738]
  ERN1 (610766): serine/threonine-protein kinase/endoribonuclease IRE1 isoform X6 [K08852; EC 2.7.11.1, 3.1.26.-]
  AFG3L2 (490560): AFG3-like protein 2 isoform X2 [K08956; EC 3.4.24.-]
  XBP1 (477532): LOW QUALITY PROTEIN: X-box-binding protein 1 [K09027]
  MYOD1 (611940): myoblast determination protein 1 [K09064]
  PPIF (610502): peptidyl-prolyl cis-trans isomerase F, mitochondrial [K09565; EC 5.2.1.8]
  SEM1 (608719): 26S proteasome complex subunit SEM1 [K10881]
  KAT5 (483728): histone acetyltransferase KAT5 isoform X1 [K11304; EC 2.3.1.48]
  100687064: LOW QUALITY PROTEIN: ataxin-3 isoform X6 [K11863; EC 3.4.22.-]
  ATXN3 (480229): LOW QUALITY PROTEIN: ataxin-3 [K11863; EC 3.4.22.-]
  NOP56 (612871): nucleolar protein 56 [K14564]
  VDAC2 (479255): voltage-dependent anion-selective channel protein 2 isoform X1 [K15040]
  VDAC3 (606963): voltage-dependent anion-selective channel protein 3 isoform 1 [K15041]
  PDYN (485808): proenkephalin-B [K15840]
  OPA1 (477129): dynamin-like 120 kDa protein, mitochondrial isoform X3 [K17079; EC 3.6.5.5]
  RB1CC1 (477876): RB1-inducible coiled-coil protein 1 isoform X1 [K17589]
  TWNK (486845): twinkle protein, mitochondrial isoform X4 [K17680; EC 5.6.2.3]
  ATG14 (490704): beclin 1-associated autophagy-related key regulator [K17889]
  ATG2B (480428): autophagy-related protein 2 homolog B isoform X1 [K17906]
  ATG2A (483756): autophagy-related protein 2 homolog A isoform X2 [K17906]
  WIPI1 (490899): WD repeat domain phosphoinositide-interacting protein 1 isoform X2 [K17908]
  WIPI2 (608721): WD repeat domain phosphoinositide-interacting protein 2 isoform X8 [K17908]
  PUM1 (478158): pumilio RNA-binding family [K17943]
  PUM2 (607618): pumilio RNA-binding family [K17943]
  AMBRA1 (483634): activating molecule in BECN1-regulated autophagy protein 1 isoform X1 [K17985]
  ATXN10 (474467): ataxin-10 [K19323]
  BEAN1 (100856428): protein BEAN1 [K19324]
  PRKCG (100855828): protein kinase C gamma type [K19663; EC 2.7.11.13]
  ATG101 (486535): autophagy-related protein 101 [K19730]
  VLDLR (476336): very low-density lipoprotein receptor precursor [K20053]
  DAB1 (610344): disabled homolog 1 isoform X1 [K20054]
  CIC (484475): protein capicua homolog isoform X1 [K20225]
  MCU (489042): calcium uniporter protein, mitochondrial isoform X1 [K20858]
  NRBF2 (479220): nuclear receptor-binding factor 2 isoform X2 [K21246]
  ULK1 (477437): serine/threonine-protein kinase ULK1 isoform X3 [K21357; EC 2.7.11.1]
  OMA1 (489569): metalloendopeptidase OMA1, mitochondrial isoform X2 [K23010; EC 3.4.24.-]
  ATXN1 (488232): ataxin-1 [K23616]
  ATXN1L (489725): ataxin-1 [K23616]
  ATXN2 (486270): ataxin-2 isoform X1 [K23625]
  ATXN2L (489951): ataxin-2-like protein isoform X3 [K23625]
  FGF14 (485537): fibroblast growth factor 14 [K23920]
  SPTBN2 (483706): spectrin beta chain, non-erythrocytic 2 isoform X2 [K23932]
